# RNA processing > messenger ribonucleoparticle (mRNP) export > mRNP remodeling

Organism: Carica papaya
Source: MapMan bin assignment (PLAZA 5.0)

RNA processing > messenger ribonucleoparticle (mRNP) export > mRNP remodeling > ATP-dependent helicase (DBP5/LOS4) (1):
- Cpa.g.sc5.123

RNA processing > messenger ribonucleoparticle (mRNP) export > mRNP remodeling > LOS4 helicase-regulatory factor (GLE1) (1):
Cpa.g.sc13.88

RNA processing > messenger ribonucleoparticle (mRNP) export > mRNP remodeling > regulatory factor (LNO1) (3):
- Cpa.g.sc119.15
- Cpa.g.sc119.16
- Cpa.g.sc119.18

Identifier: 16.10.3
Parent bin: RNA processing > messenger ribonucleoparticle (mRNP) export
Child terms with annotated genes: RNA processing > messenger ribonucleoparticle (mRNP) export > mRNP remodeling > ATP-dependent helicase (DBP5/LOS4) (1); RNA processing > messenger ribonucleoparticle (mRNP) export > mRNP remodeling > LOS4 helicase-regulatory factor (GLE1) (1); RNA processing > messenger ribonucleoparticle (mRNP) export > mRNP remodeling > regulatory factor (LNO1) (3)
